A KEGG organism pathway
Organism: Advenella kashmirensis (Prokaryotes > Bacteria > Betaproteobacteria > Advenella)
Genes are placed on KEGG's reference pathway by orthology. The organism may not use every step.

## Reactions
2-Bromomaleylacetate => 2-Maleylacetate. 2-Bromomaleylacetate + NADH + H+ <=> 2-Maleylacetate + NAD+ + Bromide (R07781, EC 1.3.1.32). Catalysed by maleylacetate reductase: TKWG_21530.
5-Fluoromuconolactone => 2-Maleylacetate. 5-Fluoromuconolactone + H2O <=> 2-Maleylacetate + Hydrofluoric acid (R08120, EC 3.1.1.45). Catalysed by carboxymethylenebutenolidase: TKWG_05175, TKWG_07495.
3-Fluoro-cis,cis-muconate <=> 4-Fluoromuconolactone (R08116, EC 5.5.1.1). Catalysed by muconate cycloisomerase: TKWG_19600.
4-Fluoromuconolactone => 2-Maleylacetate. 4-Fluoromuconolactone + H2O <=> 2-Maleylacetate + Hydrofluoric acid (R08121, EC 3.1.1.45). Catalysed by carboxymethylenebutenolidase: TKWG_05175, TKWG_07495.

This pathway is Fluorobenzoate degradation - Advenella kashmirensis.
KEGG pathway aka00364
Class: Metabolism > Xenobiotics biodegradation and metabolism
